alpha-Linolenic acid metabolism - Anopheles moucheti
KEGG pathway amou00592
Organism: Anopheles moucheti (Eukaryotes > Animals > Insects > Diptera)
The steps and any description are KEGG's general ones. This genome's genes are matched to them by orthology.
Only part of this genome's gene assignments is listed here.
Class: Metabolism > Lipid metabolism

Reactions:
- OPC8-CoA => trans-2-Enoyl-OPC8-CoA. OPC8-CoA + FAD <=> trans-2-Enoyl-OPC8-CoA + FADH2 (R07888, EC 1.3.3.6). Catalysed by acyl-CoA oxidase: 128299315, 128301187, Acox3 (128301504), 128306490.
- OPC6-CoA => trans-2-Enoyl-OPC6-CoA. OPC6-CoA + FAD <=> trans-2-Enoyl-OPC6-CoA + FADH2 (R07892, EC 1.3.3.6). Catalysed by acyl-CoA oxidase: 128299315, 128301187, Acox3, 128306490.
- OPC4-CoA => trans-2-Enoyl-OPC4-CoA. OPC4-CoA + FAD <=> trans-2-Enoyl-OPC4-CoA + FADH2 (R07896, EC 1.3.3.6). Catalysed by acyl-CoA oxidase: 128299315, 128301187, Acox3, 128306490.
- Phosphatidylcholine => (9Z,12Z,15Z)-Octadecatrienoic acid. Phosphatidylcholine + H2O <=> 1-Acyl-sn-glycero-3-phosphocholine + (9Z,12Z,15Z)-Octadecatrienoic acid (R07859, EC 3.1.1.4). Catalysed by secretory phospholipase A2: 128298392, GXIVsPLA2 (128299793), 128301440, 128309400; calcium-independent phospholipase A2: iPLA2-VIA (128301885).
